# Cornified envelope formation - Drosophila hydei
KEGG pathway dhe04382
Organism: Drosophila hydei (Eukaryotes > Animals > Insects > Diptera)
Derived from the reference map by orthology, which does not show that the pathway is active here.
Class: Organismal Systems > Development and regeneration

[Genes]
- pyd (111601416): tight junction protein ZO-1 isoform X1 [K05701]
- shot (111592244): microtubule-actin cross-linking factor 1 isoform X1 [K10382]
- LanA (111598070): laminin subunit alpha [K06240]
- Col4a1 (111599300): collagen alpha-1(IV) chain [K06237]
- vkg (111599301): collagen alpha-5(IV) chain [K06237]
- Liprin-gamma (111593755): kazrin isoform X2 [K28344]
- 111595784: annulin isoform X1 [K05619; EC 2.3.2.13]
- 111594029: elongation of very long chain fatty acids protein 1 [K10247; EC 2.3.1.199]
- 111592737: elongation of very long chain fatty acids protein 4-like [K10249; EC 2.3.1.199]
- Fatp2 (111599661): long-chain fatty acid transport protein 1 isoform X1 [K08745; EC 6.2.1.-]
- Fatp3 (111599721): long-chain fatty acid transport protein 4 [K08745; EC 6.2.1.-]
- Fatp1 (111601242): long-chain fatty acid transport protein 4 [K08745; EC 6.2.1.-]
- Spt-I (111597057): serine palmitoyltransferase 1 [K00654; EC 2.3.1.50]
- lace (111601134): serine palmitoyltransferase 2 [K00654; EC 2.3.1.50]
- Kdsr (111602751): 3-ketodihydrosphingosine reductase [K04708; EC 1.1.1.102]
- GlcT (111597107): ceramide glucosyltransferase [K00720; EC 2.4.1.80]
- 111601399: lysosomal acid glucosylceramidase [K01201; EC 3.2.1.45]
- 111601437: lysosomal acid glucosylceramidase [K01201; EC 3.2.1.45]
- 111600446: non-lysosomal glucosylceramidase isoform X1 [K17108; EC 3.2.1.45]
- mts (111602517): serine/threonine-protein phosphatase PP2A [K04382; EC 3.1.3.16]
- Pp2A-29B (111598949): serine/threonine-protein phosphatase PP2A 65 kDa regulatory subunit isoform X1 [K03456]
- tws (111603570): protein phosphatase PP2A 55 kDa regulatory subunit isoform X1 [K04354]
- 111595020: serine/threonine-protein phosphatase 2A regulatory subunit B'' subunit gamma-like isoform X1 [K11583]
- 111596694: uncharacterized protein LOC111596694 isoform X1 [K11583]
- wrd (111601299): LOW QUALITY PROTEIN: serine/threonine-protein phosphatase 2A 56 kDa regulatory subunit gamma isoform [K11584]
- wdb (111603477): serine/threonine-protein phosphatase 2A 56 kDa regulatory subunit epsilon isoform [K11584]
- Fur1 (111604800): furin-like protease 1 isoform X1 [K01349; EC 3.4.21.75]
- 111595496: bleomycin hydrolase [K01372; EC 3.4.22.40]
- 111600225: bleomycin hydrolase isoform X1 [K01372; EC 3.4.22.40]
